Organism: Solanum lycopersicum
Source: TomatoCyc table of 20230103 (computationally predicted pathway/genome database)

Reactions in order:
1. H+ + pyruvate + D-glyceraldehyde 3-phosphate => 1-deoxy-D-xylulose 5-phosphate + CO2 (EC 2.2.1.7)
   enzyme: 1-deoxy-D-xylulose-5-phosphate synthase, encoded by Solyc01g067890.4, Solyc08g066950.3, Solyc11g010850.2
2. 1-deoxy-D-xylulose 5-phosphate + NADPH + H+ => 2-C-methyl-D-erythritol 4-phosphate + NADP+ (EC 1.1.1.267)
   enzyme: 1-deoxy-D-xylulose 5-phosphate reductoisomerase, encoded by Solyc00g160590.1, Solyc03g114340.3, Solyc06g060860.2
3. H+ + 2-C-methyl-D-erythritol 4-phosphate + CTP => 4-(cytidine 5'-diphospho)-2-C-methyl-D-erythritol + diphosphate (EC 2.7.7.60)
   enzyme: 2-C-methyl-D-erythritol 4-phosphate cytidylyltransferase, encoded by Solyc01g102820.4
4. 4-(cytidine 5'-diphospho)-2-C-methyl-D-erythritol + ATP => H+ + 2-phospho-4-(cytidine 5'-diphospho)-2-C-methyl-D-erythritol + ADP (EC 2.7.1.148)
   enzyme: 4-diphosphocytidyl-2-C-methyl-D-erythritol kinase, encoded by YchB
   enzyme: 4-(cytidine 5'-diphospho)-2-C-methyl-D-erythritol kinase, encoded by Solyc01g009010.3
5. 2-phospho-4-(cytidine 5'-diphospho)-2-C-methyl-D-erythritol => 2-C-methyl-D-erythritol-2,4-cyclodiphosphate + CMP (EC 4.6.1.12)
   enzyme: 2-C-methyl-D-erythritol 2,4-cyclodiphosphate synthase, encoded by Solyc08g081570.3
6. 2-C-methyl-D-erythritol-2,4-cyclodiphosphate + 2 reduced ferredoxin [iron-sulfur] cluster + H+ => (E)-4-hydroxy-3-methylbut-2-en-1-yl diphosphate + 2 oxidized ferredoxin [iron-sulfur] cluster + H2O (EC 1.17.7.1)
   enzyme: 4-hydroxy-3-methylbut-2-en-1-yl diphosphate synthase, encoded by Solyc11g069380.2
7. (E)-4-hydroxy-3-methylbut-2-en-1-yl diphosphate + 2 reduced ferredoxin [iron-sulfur] cluster + 2 H+ => 3-methylbut-3-en-1-yl diphosphate + 2 oxidized ferredoxin [iron-sulfur] cluster + H2O (EC 1.17.7.4)
   enzyme: isopentenyl-diphosphate:NAD(P)+ oxidoreductase, encoded by Solyc01g109300.3
8. 3-methylbut-3-en-1-yl diphosphate <=> prenyl diphosphate (EC 5.3.3.2)
   enzyme: isopentenyl-diphosphate Δ-isomerase, encoded by Solyc04g056390.3, Solyc05g055760.3, Solyc08g075390.4
9. (E)-4-hydroxy-3-methylbut-2-en-1-yl diphosphate + 2 reduced ferredoxin [iron-sulfur] cluster + 2 H+ => prenyl diphosphate + 2 oxidized ferredoxin [iron-sulfur] cluster + H2O (EC 1.17.7.4)
   enzyme: dimethylallyl-diphosphate:NAD(P)+ oxidoreductase, encoded by Solyc01g109300.3
   follows step 6

Genes (15): DXS, Solyc08g066950, dxs2, Solyc00g160590, DXR, Solyc06g060860, Solyc01g102820, YchB, ispE, ISPF, HDS, HDR, IDI1, IDI2, IDI3

The pathway described above is: methylerythritol phosphate pathway II

Identifier: PWY-7560
Synonyms: nonmevalonate isopentenyl diphosphate biosynthesis; methylerythritol phosphate degradation; MEP degradation; deoxyxylulose phosphate pathway; DOXP pathway; Rohmer pathway; isopentenyl diphosphate biosynthesis -- mevalonate-independent; nonmevalonate isoprenoid pathway; MEP pathway
Pathway class: Methylerythritol Phosphate Pathways
Linked pathways: pyruvate -> Glycolysis; D-glyceraldehyde 3-phosphate -> Glycolysis; 3-methylbut-3-en-1-yl diphosphate -> geranyl diphosphate biosynthesis -> Polyprenyl Biosynthesis
Evidence in the reference record: computational

Summary (from the reference record of this pathway):
General Background The biosynthesis of isopentenyl diphosphate (IPP) can occur via two distinct routes: the mevalonate pathway I (MVA pathway) and the methylerythritol phosphate pathway I (MEP pathway, this pathway) [PMID 11078528]. In the former, IPP is synthesized from the condensation of three acetyl-CoA molecules; in the MEP pathway IPP is synthesized via the condensation of pyruvate and D-glyceraldehyde 3-phosphate. For many years, the MVA pathway was considered to be the sole source of IPP in all living organisms. However, several inconsistencies led to the discovery of the MEP pathway in bacteria and plants. In plants the MVA pathway is located in the cytosol whilst the MEP pathway is found in plastids. The MEP pathway is present in most eubacteria, unicellular green algae, the chloroplasts of phototrophic organisms and some unicellular eukaryotes related to photosynthetic phyla, such as the Plasmodium parasites [PMID 15473867]. About This Pathway Isopentenyl diphosphate (IPP) and its isomer dimethylallyl diphosphate (DMAPP) are the fundamental units in isoprenoid biosynthesis. Both are produced from D-glyceraldehyde 3-phosphate and pyruvate via this pathway. D-glyceraldehyde-3-phosphate and pyruvate are initially combined to yield 1-deoxy-D-xylulose 5-phosphate (DOXP). DOXP is then rearranged and reduced to generate the pathway's namesake compound, 2-C-methyl-D-erythritol 4-phosphate (MEP). Interestingly, two rather different enzymes, that share no sequence homology, are able to catalyze this reaction - the DXR enzymes, and the DRL (DXR-like) enzymes [PMID 20660776]. In the third reaction MEP is converted into 4-(cytidine 5'-diphospho)-2-C-methyl-D-erythritol, which is subsequently phosphorylated at the 2 position hydroxy group, yielding 2-phospho-4-(cytidine 5'-diphospho)-2-C-methyl-D-erythritol. This product is then converted into 2-C-methyl-D-erythritol-2,4-cyclodiphosphate. Subsequently, it is reduced to generate 1-hydroxy-2-methyl-2-(E)-butenyl 4-diphosphate [PMID 12198182]. This diphosphate compound is converted by a single enzyme into a 5-6:1 ratio of IPP and DMAPP in the final step. In Escherichia coli this ratio is subsequently adjusted to 3:7 by isopentenyl diphosphate isomerase. IPP and DMAPP serve as the basic building blocks of polyisoprenoid biosynthesis. The difference between this pathway variant and the bacterial variant described in methylerythritol phosphate pathway I is the conversion of 1-hydroxy-2-methyl-2-(E)-butenyl 4-diphosphate to 2-C-methyl-D-erythritol-2,4-cyclodiphosphate. In this variant, that enzyme utilizes ferredoxin as the electron donor (EC 1.17.7.1, (E)-4-hydroxy-3-methylbut-2-enyl-diphosphate synthase (ferredoxin)), while in the other variant the enzyme utilizes flavodoxin (EC-1.17.7.b). This pathway, which is not present in humans, is involved in production of phosphate-containing antigens recognized by γ-δ T lymphocytes [PMID 11675382].
